Brassinosteroid signaling

Organism: Hordeum vulgare
Source: Plant Reactome R-HVU-5632095; GO: brassinosteroid mediated signaling pathway (GO:0009742)

Inferred computationally, by protein orthology, from the curated rice pathway; names of forms and residue numbers follow that pathway's proteins.

Parent pathway: Hormone signaling, transport, and metabolism; Regulation of seed size

Steps, following the curated links (steps without a link are placed after those that make their inputs):

1. OsBSU is phosphorylated
Equation: OsBSU => Phosphorylated OsBSU
Compartment: cytosol
Enzyme or catalyst: phosphorylated OsBSK [plasma membrane], protein serine/threonine kinase activity (EC 2.7.11.-)
Where:
  OsBSU = any of LOC123424625, LOC123399996
  Phosphorylated OsBSU = any of phospho-HORVU.MOREX.r3.5HG0426290 (LOC123399996), phospho-HORVU.MOREX.r3.1HG0019870 (LOC123424625)
  phospho-HORVU.MOREX.r3.5HG0426290 (LOC123399996): with O-phospho-L-serine
  phospho-HORVU.MOREX.r3.1HG0019870 (LOC123424625): with O-phospho-L-serine
  phosphorylated OsBSK = any of phospho-HORVU.MOREX.r3.1HG0052470 (LOC123435737), phospho-HORVU.MOREX.r3.4HG0409600 (LOC123449765), phospho-HORVU.MOREX.r3.1HG0054940 (LOC123437679)
  phospho-HORVU.MOREX.r3.1HG0052470 (LOC123435737): with O-phospho-L-serine
  phospho-HORVU.MOREX.r3.4HG0409600 (LOC123449765): with O-phospho-L-serine
  phospho-HORVU.MOREX.r3.1HG0054940 (LOC123437679): with O-phospho-L-serine

2. phosphorylated BSU transported to nucleus
Equation: Phosphorylated OsBSU [cytosol] => Phosphorylated OsBSU [nucleoplasm]

3. Phospho GSK is dephosphorylated
Equation: phosphorylated LOC123443084 => LOC123443084
Compartment: nucleoplasm
Enzyme or catalyst: Phosphorylated OsBSU, phosphatase activity (EC 3.1.3)

4. Phospho BZR/BES is dephosphorylated
Equation: phosphoprylated BZR/BES => BZR/BES
Compartment: nucleoplasm
Enzyme or catalyst: PP2A, phosphoprotein phosphatase activity (EC 3.1.3.55)
Where:
  phosphoprylated BZR/BES = any of phospho-HORVU.MOREX.r3.2HG0131380 (LOC123425569), phospho-HORVU.MOREX.r3.3HG0243560 (LOC123443097), phospho-HORVU.MOREX.r3.6HG0620450
  phospho-HORVU.MOREX.r3.2HG0131380 (LOC123425569): with O-phospho-L-serine
  phospho-HORVU.MOREX.r3.3HG0243560 (LOC123443097): with O-phospho-L-serine
  phospho-HORVU.MOREX.r3.6HG0620450: with O-phospho-L-serine
  BZR/BES = any of LOC123425569, LOC123443097, HORVU.MOREX.r3.6HG0620450
  PP2A = any of LOC123449540, LOC123444161, LOC123406345, LOC123395059, LOC123395373, LOC123430999, LOC123412685, LOC123452851
Leads to: step 5

5. Transcription of LIC
Outputs: LOC123410679
Compartment: nucleoplasm

6. 14-3-3 retains Phospho BZR/BES in cytosol
Equation: 14-3-3 + phosphoprylated BZR/BES => 14-3-3/Phosphorylated BZR complex
Compartment: cytosol
Negative regulators: 14-3-3/Phospho BKI1 complex
Where:
  14-3-3 = any of LOC123447439, LOC123442615, LOC123426924, LOC123413622, LOC123448590, LOC123448376
  14-3-3/Phosphorylated BZR complex = complex of 14-3-3, phosphoprylated BZR/BES
  14-3-3/Phospho BKI1 complex = complex of 14-3-3, Ghost homologue of Phospho BKI1

7. Transcription of BZR
Outputs: BZR/BES
Compartment: nucleoplasm

8. BZR/BES is phosphorylated
Equation: BZR/BES => phosphoprylated BZR/BES
Compartment: nucleoplasm
Enzyme or catalyst: LOC123443084, protein serine/threonine kinase activity (EC 2.7.11.-)
Positive regulators: 14-3-3/Phosphorylated BZR complex [cytosol]

9. Phosphorylated BZR/BES transportd to the cytosol
Equation: phosphoprylated BZR/BES [nucleoplasm] => phosphoprylated BZR/BES [cytosol]

10. transcription of ILI1
Outputs: LOC123431066
Compartment: nucleoplasm
Positive regulators: BZR/BES
Negative regulators: LOC123410679

11. transcription of IBH1
Outputs: LOC123428054
Compartment: nucleoplasm
Positive regulators: LOC123410679
Negative regulators: BZR/BES | LOC123431066

12. BZR recruits TPR
Equation: BZR/BES + TPL/TPR => BZR/TPR
Compartment: nucleoplasm
Where:
  TPL/TPR = any of LOC123443393, LOC123410003, LOC123449126
  BZR/TPR = complex of BZR/BES, TPL/TPR

13. BZR interacts with PIF4
Equation: BZR/BES + PIF4 like => BZR/PIF4
Compartment: nucleoplasm
Where:
  PIF4 like = any of LOC123399148, LOC123426286, LOC123452543
  BZR/PIF4 = complex of BZR/BES, PIF4 like

14. BIM1 like interacts with BZR
Equation: BIM1 like + BZR/BES => BZR/BIM1
Compartment: nucleoplasm
Where:
  BIM1 like = any of LOC123399101, LOC123404245
  BZR/BIM1 = complex of BIM1 like, BZR/BES

15. Transcription of DLT
Outputs: LOC123407449
Compartment: nucleoplasm

16. Transcription of WRKY
Outputs: LOC123439992
Compartment: nucleoplasm

Genes (36): HORVU.MOREX.r3.6HG0620450, LOC123395059, LOC123395373, LOC123399101, LOC123399148, LOC123399996, LOC123404245, LOC123406345, LOC123407449, LOC123410003, LOC123410679, LOC123412685, LOC123413622, LOC123424625, LOC123425569, LOC123426286, LOC123426924, LOC123428054, LOC123430999, LOC123431066, LOC123435737, LOC123437679, LOC123439992, LOC123442615, LOC123443084, LOC123443097, LOC123443393, LOC123444161, LOC123447439, LOC123448376, LOC123448590, LOC123449126, LOC123449540, LOC123449765, LOC123452543, LOC123452851